Arabinogalactan biosynthesis - Mycobacterium - Mycobacterium saskatchewanense
KEGG pathway msak00572
Organism: Mycobacterium saskatchewanense (Prokaryotes > Bacteria > Actinomycetota > Mycobacterium)
Derived from the reference map by orthology, which does not show that the pathway is active here.
Class: Metabolism > Glycan biosynthesis and metabolism

Galactofuranan biosynthesis, decaprenyl phosphate + UDP-GlcNAc (+ dTDP-Rha/UDP-Galf) => GL-5 (module M00888, complete in this genome)
(1) Decaprenol phosphate + UDP-N-acetyl-D-glucosamine => GlcNAc-pyrophosphoryldecaprenol. UDP-N-acetyl-D-glucosamine + Decaprenol phosphate <=> UMP + GlcNAc-pyrophosphoryldecaprenol (R12075, EC 2.7.8.35). Catalysed by UDP-GlcNAc:undecaprenyl-phosphate/decaprenyl-phosphate GlcNAc-1-phosphate transferase: wecA (MSAS_19570).
(2) GlcNAc-pyrophosphoryldecaprenol + dTDP-L-rhamnose => Rhamnosyl-N-acetyl-glucosaminyl-decaprenyl diphosphate. dTDP-L-rhamnose + GlcNAc-pyrophosphoryldecaprenol <=> dTDP + Rhamnosyl-N-acetyl-glucosaminyl-decaprenyl diphosphate (R12077, EC 2.4.1.289). Catalysed by N-acetylglucosaminyl-diphospho-decaprenol L-rhamnosyltransferase: wbbL (MSAS_48280).
(3) Rhamnosyl-N-acetyl-glucosaminyl-decaprenyl diphosphate + UDP-alpha-D-galactofuranose => Glycolipid 3. UDP-alpha-D-galactofuranose + Rhamnosyl-N-acetyl-glucosaminyl-decaprenyl diphosphate <=> UDP + Glycolipid 3 (R12078, EC 2.4.1.287). Catalysed by rhamnopyranosyl-N-acetylglucosaminyl-diphospho-decaprenol beta-1,3/1,4-galactofuranosyltransferase: glfT1 (MSAS_32230).
(4) Glycolipid 3 => Glycolipid 4. UDP-alpha-D-galactofuranose + Glycolipid 3 <=> UDP + Glycolipid 4 (R12079, EC 2.4.1.287). Catalysed by rhamnopyranosyl-N-acetylglucosaminyl-diphospho-decaprenol beta-1,3/1,4-galactofuranosyltransferase: glfT1.
(5) Glycolipid 4 => Glycolipid 5. UDP-alpha-D-galactofuranose + Glycolipid 4 <=> UDP + Glycolipid 5 (R12080, EC 2.4.1.288). Catalysed by galactofuranosylgalactofuranosylrhamnosyl-N-acetylglucosaminyl-diphospho-decaprenol beta-1,5/1,6-galactofuranosyltransferase: MSAS_32540.

Further reactions
  AGP + Trehalose monomycolate => mAGP. Trehalose monomycolate + AGP <=> alpha,alpha-Trehalose + mAGP (R13278, EC 2.3.1.-). Catalysed by diacylglycerol O-acyltransferase / trehalose O-mycolyltransferase / mycolyltransferase Ag85: fbpB (MSAS_07750), fbpA (MSAS_32500), fbpC (MSAS_36390).

Other genes on the map
  aftA (MSAS_32330): arabinofuranosyltransferase AftA [K13686; EC 2.4.2.46]
  aftB (MSAS_32510): terminal beta-(1->2)-arabinofuranosyltransferase [K13687; EC 2.4.2.-]
  MSAS_56580: membrane protein [K16647; EC 2.4.2.47]
  embA (MSAS_32350): putative arabinosyltransferase A [K11385; EC 2.4.2.-]
  embB (MSAS_32360): putative arabinosyltransferase B [K11386; EC 2.4.2.-]
  MSAS_38250: membrane protein [K16648; EC 2.4.2.-]
  MSAS_32200: hypothetical protein [K22902]

Modules complete in this genome
  Galactofuranan biosynthesis, decaprenyl phosphate + UDP-GlcNAc (+ dTDP-Rha/UDP-Galf) => GL-5 (M00888)
